# Cell wall organisation > cutin and suberin > biosynthesis regulation > transcription factor (SHN)

Organism: Tripterygium wilfordii
Source: MapMan bin assignment (PLAZA 5.0)

Genes assigned to this bin (4):
TWI63G1519 TWI34G1731 TWI34G1604 TWI18G1330

Identifier: 21.9.3.1
Parent bin: Cell wall organisation > cutin and suberin > biosynthesis regulation
